A KEGG organism pathway
Organism: Sulfurimonas autotrophica (Prokaryotes > Bacteria > Campylobacterota > Sulfurimonas)
Genes are placed on KEGG's reference pathway by orthology. The organism may not use every step.

Reaction sequence 1:
1. Pyruvate => (S)-2-Acetolactate. (S)-2-Acetolactate + CO2 <=> 2 Pyruvate (R00226, EC 2.2.1.6). Catalysed by acetolactate synthase I/II/III large subunit: Saut_1091; acetolactate synthase I/III small subunit: Saut_1092.
2. (S)-2-Acetolactate <=> 3-Hydroxy-3-methyl-2-oxobutanoic acid (R05071, EC 1.1.1.86). Catalysed by ketol-acid reductoisomerase: Saut_1661.
3. 3-Hydroxy-3-methyl-2-oxobutanoic acid <=> (R)-2,3-Dihydroxy-3-methylbutanoate. (R)-2,3-Dihydroxy-3-methylbutanoate + NADP+ <=> 3-Hydroxy-3-methyl-2-oxobutanoic acid + NADPH + H+ (R04440, EC 1.1.1.86). Catalysed by ketol-acid reductoisomerase: Saut_1661.
- Alternative to steps 2-3: (S)-2-Acetolactate => (R)-2,3-Dihydroxy-3-methylbutanoate. (R)-2,3-Dihydroxy-3-methylbutanoate + NADP+ <=> (S)-2-Acetolactate + NADPH + H+ (R04439, EC 1.1.1.86). Catalysed by ketol-acid reductoisomerase: Saut_1661.
4. (R)-2,3-Dihydroxy-3-methylbutanoate => 3-Methyl-2-oxobutanoic acid. (R)-2,3-Dihydroxy-3-methylbutanoate <=> 3-Methyl-2-oxobutanoic acid + H2O (R04441, EC 4.2.1.9). Catalysed by dihydroxy-acid dehydratase: Saut_1996.
5. 3-Methyl-2-oxobutanoic acid => L-Valine. L-Valine + 2-Oxoglutarate <=> 3-Methyl-2-oxobutanoic acid + L-Glutamate (R01214, EC 2.6.1.42). Catalysed by branched-chain amino acid aminotransferase: Saut_1862.
6. New starting compound: 2-Oxobutanoate => (S)-2-Aceto-2-hydroxybutanoate. Pyruvate + 2-Oxobutanoate <=> (S)-2-Aceto-2-hydroxybutanoate + CO2 (R08648, EC 2.2.1.6). Catalysed by acetolactate synthase I/II/III large subunit: Saut_1091; acetolactate synthase I/III small subunit: Saut_1092.
7. (S)-2-Aceto-2-hydroxybutanoate <=> (R)-3-Hydroxy-3-methyl-2-oxopentanoate (R05069, EC 1.1.1.86). Catalysed by ketol-acid reductoisomerase: Saut_1661.
8. (R)-3-Hydroxy-3-methyl-2-oxopentanoate <=> (R)-2,3-Dihydroxy-3-methylpentanoate. (R)-2,3-Dihydroxy-3-methylpentanoate + NADP+ <=> (R)-3-Hydroxy-3-methyl-2-oxopentanoate + NADPH + H+ (R05068, EC 1.1.1.86). Catalysed by ketol-acid reductoisomerase: Saut_1661.
9. (R)-2,3-Dihydroxy-3-methylpentanoate => (S)-3-Methyl-2-oxopentanoic acid. (R)-2,3-Dihydroxy-3-methylpentanoate <=> (S)-3-Methyl-2-oxopentanoic acid + H2O (R05070, EC 4.2.1.9). Catalysed by dihydroxy-acid dehydratase: Saut_1996.
10. (S)-3-Methyl-2-oxopentanoic acid => L-Isoleucine. L-Isoleucine + 2-Oxoglutarate <=> (S)-3-Methyl-2-oxopentanoic acid + L-Glutamate (R02199, EC 2.6.1.42). Catalysed by branched-chain amino acid aminotransferase: Saut_1862.

Reaction sequence 2:
1. 3-Methyl-2-oxobutanoic acid + Acetyl-CoA => alpha-Isopropylmalate. alpha-Isopropylmalate + CoA <=> Acetyl-CoA + 3-Methyl-2-oxobutanoic acid + H2O (R01213, EC 2.3.3.13). Catalysed by 2-isopropylmalate synthase: Saut_1879.
2. alpha-Isopropylmalate <=> (2R,3S)-3-Isopropylmalate. alpha-Isopropylmalate <=> 2-Isopropylmaleate + H2O (R03968, EC 4.2.1.33). Catalysed by 3-isopropylmalate/(R)-2-methylmalate dehydratase large subunit: Saut_2088; 3-isopropylmalate/(R)-2-methylmalate dehydratase small subunit: Saut_1214. Then: (2R,3S)-3-Isopropylmalate <=> 2-Isopropylmaleate + H2O (R04001, EC 4.2.1.33). Catalysed by 3-isopropylmalate/(R)-2-methylmalate dehydratase large subunit: Saut_2088; 3-isopropylmalate/(R)-2-methylmalate dehydratase small subunit: Saut_1214.
3. (2R,3S)-3-Isopropylmalate => 4-Methyl-2-oxopentanoate. (2R,3S)-3-Isopropylmalate + NAD+ <=> (2S)-2-Isopropyl-3-oxosuccinate + NADH + H+ (R04426, EC 1.1.1.85). Catalysed by 3-isopropylmalate dehydrogenase: Saut_1213. Then: 4-Methyl-2-oxopentanoate + CO2 <=> (2S)-2-Isopropyl-3-oxosuccinate (R01652). Non-enzymatic.

Reaction sequence 3 (genes listed for only part of it):
1. Pyruvate => (R)-2-Methylmalate. Reaction R07399. No gene is listed for this step.
2. (R)-2-Methylmalate => 2-Methylmaleate. (R)-2-Methylmalate <=> 2-Methylmaleate + H2O (R03896, EC 4.2.1.35). Catalysed by 3-isopropylmalate/(R)-2-methylmalate dehydratase large subunit: Saut_2088; 3-isopropylmalate/(R)-2-methylmalate dehydratase small subunit: Saut_1214.
3. 2-Methylmaleate => D-erythro-3-Methylmalate. 2-Methylmaleate + H2O <=> D-erythro-3-Methylmalate (R03898, EC 4.2.1.35). Catalysed by 3-isopropylmalate/(R)-2-methylmalate dehydratase large subunit: Saut_2088; 3-isopropylmalate/(R)-2-methylmalate dehydratase small subunit: Saut_1214.
4. D-erythro-3-Methylmalate => 2-Oxobutanoate. 2-Oxobutanoate + CO2 + NADH + H+ <=> D-erythro-3-Methylmalate + NAD+ (R00994, EC 1.1.1.85). Catalysed by 3-isopropylmalate dehydrogenase: Saut_1213.

Further reactions:
- L-Threonine => 2-Oxobutanoate. L-Threonine <=> 2-Oxobutanoate + Ammonia (R00996, EC 4.3.1.19). Catalysed by threonine dehydratase: Saut_1089.
- L-Leucine <=> 4-Methyl-2-oxopentanoate. L-Leucine + 2-Oxoglutarate <=> 4-Methyl-2-oxopentanoate + L-Glutamate (R01090, EC 2.6.1.42). Catalysed by branched-chain amino acid aminotransferase: Saut_1862.

The pathway described above: Valine, leucine and isoleucine biosynthesis - Sulfurimonas autotrophica
KEGG pathway sua00290
Class: Metabolism > Amino acid metabolism

Modules complete in this genome:
- Valine/isoleucine biosynthesis, pyruvate => valine / 2-oxobutanoate => isoleucine (M00019)
- Isoleucine biosynthesis, threonine => 2-oxobutanoate => isoleucine (M00570)
- Leucine biosynthesis, 2-oxoisovalerate => 2-oxoisocaproate (M00432)
